A KEGG organism pathway
Organism: Streptomyces actuosus (Prokaryotes > Bacteria > Actinomycetota > Streptomyces)
Projected from a reference pathway through KEGG orthologs, so not all of it need apply to this organism.
Only part of this genome's gene assignments is listed here.

Reaction sequence 1 (genes listed for only part of it):
1) Phosphoenolpyruvate + D-Erythrose 4-phosphate => 2-Dehydro-3-deoxy-D-arabino-heptonate 7-phosphate. Phosphoenolpyruvate + D-Erythrose 4-phosphate + H2O <=> 2-Dehydro-3-deoxy-D-arabino-heptonate 7-phosphate + Orthophosphate (R01826, EC 2.5.1.54). Catalysed by 3-deoxy-7-phosphoheptulonate synthase: DMT42_10585.
2) 2-Dehydro-3-deoxy-D-arabino-heptonate 7-phosphate => 3-Dehydroquinate. 2-Dehydro-3-deoxy-D-arabino-heptonate 7-phosphate <=> 3-Dehydroquinate + Orthophosphate (R03083, EC 4.2.3.4). Catalysed by 3-dehydroquinate synthase: DMT42_06385.
3) 3-Dehydroquinate <=> 3-Dehydroshikimate. 3-Dehydroquinate <=> 3-Dehydroshikimate + H2O (R03084, EC 4.2.1.10). Catalysed by 3-dehydroquinate dehydratase II: aroQ (DMT42_09155).
4) 3-Dehydroshikimate <=> Shikimate. Reaction R02413.
5) Shikimate => Shikimate 3-phosphate. ATP + Shikimate <=> ADP + Shikimate 3-phosphate (R02412, EC 2.7.1.71). Catalysed by shikimate kinase: DMT42_06390.
6) Shikimate 3-phosphate <=> 5-O-(1-Carboxyvinyl)-3-phosphoshikimate. Phosphoenolpyruvate + Shikimate 3-phosphate <=> Orthophosphate + 5-O-(1-Carboxyvinyl)-3-phosphoshikimate (R03460, EC 2.5.1.19). Catalysed by 3-phosphoshikimate 1-carboxyvinyltransferase: aroA (DMT42_25970).
7) 5-O-(1-Carboxyvinyl)-3-phosphoshikimate => Chorismate. 5-O-(1-Carboxyvinyl)-3-phosphoshikimate <=> Chorismate + Orthophosphate (R01714, EC 4.2.3.5). Catalysed by chorismate synthase: aroC (DMT42_06395).

Reaction sequence 2:
1) Chorismate => Anthranilate. Chorismate + Ammonia <=> Anthranilate + Pyruvate + H2O (R00985, EC 4.1.3.27). Catalysed by anthranilate synthase component I: DMT42_10205. Alternatively: Chorismate + L-Glutamine <=> Anthranilate + Pyruvate + L-Glutamate (R00986, EC 4.1.3.27). Catalysed by anthranilate synthase component I: DMT42_10205.
2) Anthranilate <=> N-(5-Phospho-D-ribosyl)anthranilate. N-(5-Phospho-D-ribosyl)anthranilate + Diphosphate <=> Anthranilate + 5-Phospho-alpha-D-ribose 1-diphosphate (R01073, EC 2.4.2.18). Catalysed by anthranilate phosphoribosyltransferase: trpD (DMT42_10770).
3) N-(5-Phospho-D-ribosyl)anthranilate <=> 1-(2-Carboxyphenylamino)-1-deoxy-D-ribulose 5-phosphate (R03509, EC 5.3.1.24). Catalysed by phosphoribosyl isomerase A: DMT42_10230.
4) 1-(2-Carboxyphenylamino)-1-deoxy-D-ribulose 5-phosphate <=> Indoleglycerol phosphate. 1-(2-Carboxyphenylamino)-1-deoxy-D-ribulose 5-phosphate <=> Indoleglycerol phosphate + CO2 + H2O (R03508, EC 4.1.1.48). Catalysed by indole-3-glycerol phosphate synthase: DMT42_10185.
5) Indoleglycerol phosphate <=> L-Tryptophan. L-Serine + Indoleglycerol phosphate <=> L-Tryptophan + D-Glyceraldehyde 3-phosphate + H2O (R02722, EC 4.2.1.20). Catalysed by tryptophan synthase alpha chain: DMT42_10170; tryptophan synthase beta chain: trpB (DMT42_10175).

Reaction sequence 3:
1) Chorismate <=> Prephenate (R01715, EC 5.4.99.5). Catalysed by chorismate mutase: DMT42_10035; chorismate mutase: DMT42_23730; chorismate mutase: aroH (DMT42_07960).
2) Prephenate => Phenylpyruvate. Prephenate <=> Phenylpyruvate + H2O + CO2 (R01373, EC 4.2.1.51). Catalysed by prephenate dehydratase: DMT42_19270.
3) Phenylpyruvate <=> L-Phenylalanine. L-Phenylalanine + 2-Oxoglutarate <=> Phenylpyruvate + L-Glutamate (R00694, EC 2.6.1.1, 2.6.1.9). Catalysed by aspartate aminotransferase: DMT42_23085; histidinol-phosphate aminotransferase: DMT42_08515, DMT42_10245, hisC (DMT42_19365).

Reaction sequence 4:
1) Chorismate <=> Prephenate. Reaction R01715 (DMT42_10035, DMT42_23730, aroH), as in step 1 of reaction sequence 3.
2) Prephenate <=> 3-(4-Hydroxyphenyl)pyruvate. Prephenate + NAD+ <=> 3-(4-Hydroxyphenyl)pyruvate + CO2 + NADH + H+ (R01728, EC 1.3.1.12). Catalysed by prephenate dehydrogenase: DMT42_07955.
3) 3-(4-Hydroxyphenyl)pyruvate <=> L-Tyrosine. L-Tyrosine + 2-Oxoglutarate <=> 3-(4-Hydroxyphenyl)pyruvate + L-Glutamate (R00734, EC 2.6.1.1, 2.6.1.9). Catalysed by aspartate aminotransferase: DMT42_23085; histidinol-phosphate aminotransferase: DMT42_08515, DMT42_10245, hisC.

Further reactions:
* L-Arogenate => L-Phenylalanine. L-Arogenate <=> L-Phenylalanine + H2O + CO2 (R00691, EC 4.2.1.51). Catalysed by prephenate dehydratase: DMT42_19270.
* Indoleglycerol phosphate <=> Indole. Indoleglycerol phosphate <=> Indole + D-Glyceraldehyde 3-phosphate (R02340, EC 4.2.1.20). Catalysed by tryptophan synthase alpha chain: DMT42_10170; tryptophan synthase beta chain: trpB.
* Indole => L-Tryptophan. L-Serine + Indole <=> L-Tryptophan + H2O (R00674, EC 4.2.1.20). Catalysed by tryptophan synthase alpha chain: DMT42_10170; tryptophan synthase beta chain: trpB.

Name of this pathway: Phenylalanine, tyrosine and tryptophan biosynthesis - Streptomyces actuosus
KEGG pathway sact00400
Class: Metabolism > Amino acid metabolism
